# Protein biosynthesis > aminoacyl-tRNA synthetase activities > histidine-tRNA ligase

Organism: Calamus simplicifolius
Source: MapMan bin assignment (PLAZA 5.0)

Genes assigned to this bin (1):
- CALSI_Maker00030693

Identifier: 17.2.10
Parent bin: Protein biosynthesis > aminoacyl-tRNA synthetase activities
